# Protein biosynthesis > mRNA quality control > Exon Junction complex (EJC) > peripheral components > component ACINUS

Organism: Coffea canephora
Source: MapMan bin assignment (PLAZA 5.0)

Genes assigned to this bin (3):
- Cc00_g21700
- Cc00_g29380
- Cc10_g05910

Identifier: 17.3.1.2.4
Parent bin: Protein biosynthesis > mRNA quality control > Exon Junction complex (EJC) > peripheral components
